Organism: Streptosporangium saharense. Proteins placed by automatic annotation (unreviewed entries).

Sub-pathway: L-valine from pyruvate
Step 1 of 4: acetolactate synthase (EC 2.2.1.6). Genes: FHS44_005778 (A0A7W7QS21), FHS44_005779 (A0A7W7QSC7)
  2 pyruvate + H(+) = (2S)-2-acetolactate + CO2 [RHEA:25249]
Step 2 of 4: ketol-acid reductoisomerase (NADP(+)) (EC 1.1.1.86); ketol-acid reductoisomerase [NAD(P)(+)] (EC 1.1.1.383). Genes: ilvC (FHS44_005777, A0A7W7QRW8)
  (2R)-2,3-dihydroxy-3-methylbutanoate + NADP(+) = (2S)-2-acetolactate + NADPH + H(+) [RHEA:22068]
  (2R,3R)-2,3-dihydroxy-3-methylpentanoate + NADP(+) = (S)-2-ethyl-2-hydroxy-3-oxobutanoate + NADPH + H(+) [RHEA:13493]
Step 3 of 4: dihydroxy-acid dehydratase (EC 4.2.1.9). Genes: ilvD (FHS44_007382, A0A7W7QUX7)
  (2R)-2,3-dihydroxy-3-methylbutanoate = 3-methyl-2-oxobutanoate + H2O [RHEA:24809]
  (2R,3R)-2,3-dihydroxy-3-methylpentanoate = (S)-3-methyl-2-oxopentanoate + H2O [RHEA:27694]
Step 4 of 4: branched-chain-amino-acid transaminase (EC 2.6.1.42). Genes: FHS44_002727 (A0A7W7VMF1)
  L-isoleucine + 2-oxoglutarate = (S)-3-methyl-2-oxopentanoate + L-glutamate [RHEA:24801]
  L-leucine + 2-oxoglutarate = 4-methyl-2-oxopentanoate + L-glutamate [RHEA:18321]
  L-valine + 2-oxoglutarate = 3-methyl-2-oxobutanoate + L-glutamate [RHEA:24813]
Step 4 of 4: branched-chain-amino-acid transaminase (EC 2.6.1.42). Genes: FHS44_005765 (A0A7W7QRW4)
  L-valine + 2-oxoglutarate = 3-methyl-2-oxobutanoate + L-glutamate [RHEA:24813]
  L-leucine + 2-oxoglutarate = 4-methyl-2-oxopentanoate + L-glutamate [RHEA:18321]
  L-isoleucine + 2-oxoglutarate = (S)-3-methyl-2-oxopentanoate + L-glutamate [RHEA:24801]

Pathway: L-valine biosynthesis (amino-acid biosynthesis) in Streptosporangium saharense.
